A0A0G2JSI8
Organism: Rattus norvegicus (translated from human by orthology)
Modification: phosphorylation
Evidence: text mining, prediction, high-throughput screens or automatic expansion of pathway diagrams; not curated as such by hand; the effect may be indirect

Proteins and sites reported downstream:
- App: Thr668 [REACH; PMID 27838449]; Thr743 [REACH; PMID 27838449]
- Chek1: Ser317 [REACH; PMID 32459662]
- Egfr: Tyr1068 [Sparser; PMID 31601007]
- Esr1: Ser123 [REACH; PMID 26487496]
- Stat3: Tyr705 [Sparser; PMID 12695539]
- Tp53: Ser15 [REACH; PMID 29383186]